MapMan bin: Enzyme classification > EC_2 transferases > EC_2.5 transferase transferring alkyl or aryl group, other than methyl group
Species: Marchantia polymorpha
Database: MapMan bin assignment (PLAZA 5.0)
Identifier: 50.2.5
Parent bin: Enzyme classification > EC_2 transferases

Genes assigned to this bin (11):
Mapoly0001s0214, Mapoly0001s0224, Mapoly0002s0302, Mapoly0003s0133, Mapoly0004s0307, Mapoly0012s0089, Mapoly0033s0012, Mapoly0038s0069, Mapoly0056s0126, Mapoly0066s0007, Mapoly0116s0055
